N-acetylmuramate degradation in Hanamia caeni

Class: Amino-sugar metabolism. Proteins placed by automatic annotation (unreviewed entries).

Member: N-acetylmuramic acid 6-phosphate etherase (EC 4.2.1.126). Genes: murQ (EFY79_15915, A0A3M9NB52)
  N-acetyl-D-muramate 6-phosphate + H2O = N-acetyl-D-glucosamine 6-phosphate + (R)-lactate [RHEA:26410]
